# Polg
Organism: Mus musculus (translated from human by orthology)
Evidence: text mining, prediction, high-throughput screens or automatic expansion of pathway diagrams; not curated as such by hand
Identifier: A0A0J9YTR4

Text-mined or predicted regulation:
Egr1 (Early growth response protein 1) regulates transcription of Polg [PAZAR, DoRothEA confidence D; PMID 20690147]
Myc (Myc proto-oncogene protein) induces transcription of Polg [ExTRI; PMID 18335064]
Nfe2l2 (Nuclear factor erythroid 2-related factor 2) induces transcription of Polg [ExTRI; PMID 19951946]
Nrf1 (Nuclear respiratory factor 1) induces transcription of Polg [ExTRI; PMID 18335064]
Transcription factors without a cited paper, each regulates transcription of Polg: Ar, Cebpa, Ctcf, Ets1, Fos, Foxa1, Foxp1, Hnf4a, Spi1, Tfap2c [PAZAR, DoRothEA confidence D]; Bdp1, Ep300, Gtf2b, Hsf1, Polr3a, Tbp [ENCODE-proximal]; E2f4 [ARACNe-GTEx, PAZAR, DoRothEA confidence D]; Smad5 [ReMap, DoRothEA confidence D]